larynx cancer
Mus musculus, Rat Genome Database disease ontology annotations

A respiratory system cancer that is located in the larynx.

Identifier: DOID:2596
Synonyms: laryngeal cancer; laryngeal cancers; larynx cancers; malignant laryngeal neoplasm
Parent terms: is a respiratory system cancer; is a Laryngeal Neoplasms
Child terms with annotated genes: glottis cancer (1); laryngeal carcinoma (33)
Evidence codes: ISO sequence orthology

Genes annotated directly (10):
- Cxcl12 (C-X-C motif chemokine ligand 12): exacerbates, ISO PMID:23259294
- Cxcr4 (C-X-C motif chemokine receptor 4): exacerbates, ISO PMID:23259294
- Ercc5 (excision repair cross-complementing rodent repair deficiency, complementation group 5): susceptibility, ISO PMID:19444904
- Ercc6 (excision repair cross-complementing rodent repair deficiency, complementation group 6): susceptibility, ISO PMID:19444904
- Gpx1 (glutathione peroxidase 1): susceptibility, ISO PMID:23516596
- Gstm1 (glutathione S-transferase, mu 1): ISO PMID:19252926
- Gstm5 (glutathione S-transferase, mu 5): ISO PMID:10067818
- Map2k7 (mitogen-activated protein kinase kinase 7): ameliorates, ISO PMID:32791689
- Nod2 (nucleotide-binding oligomerization domain containing 2): onset, ISO PMID:20223031
- Vegfa (vascular endothelial growth factor A): treatment, ISO PMID:20967863

Further genes annotated to more specific terms (32):
Mir21a Wrap53 Ada Cdc73 Xdh Ackr3 Mlh1 Cdkn1a Traf6 Egfr Mir10a Mir31 Ubr5 Rela Nat2 Tsc2 Foxl2 Mmp2 Erbb3 Msh2 Plcg1 Kmt2c Map2k4 Cttn Socs1
Ptger2 Mir136 Erbb2 Erbb4 Xrcc1 Cat Chd4
